Organism: Pseudidiomarina homiensis. Proteins placed by automatic annotation (unreviewed entries).

Member: apolipoprotein N-acyltransferase (EC 2.3.1.269). Genes: lnt (CWI70_04460, A0A432Y597)
  N-terminal S-1,2-diacyl-sn-glyceryl-L-cysteinyl-[lipoprotein] + a glycerophospholipid = N-acyl-S-1,2-diacyl-sn-glyceryl-L-cysteinyl-[lipoprotein] + a 2-acyl-sn-glycero-3-phospholipid + H(+) [RHEA:48228]

Pathway: lipoprotein biosynthesis (N-acyl transfer) (protein modification) in Pseudidiomarina homiensis.
